Organism: Pseudomonas alkylphenolica. Proteins placed by automatic annotation (unreviewed entries).

Sub-pathway: 2-amino-4-hydroxy-6-hydroxymethyl-7,8-dihydropteridine diphosphate from 7,8-dihydroneopterin triphosphate
Step 3 of 4: dihydroneopterin aldolase (EC 4.1.2.25); 7,8-dihydroneopterin epimerase (EC 5.1.99.8). Genes: folB (GPJ81_02850, A0A6I6GMS7)
  7,8-dihydroneopterin = 6-hydroxymethyl-7,8-dihydropterin + glycolaldehyde [RHEA:10540]
  7,8-dihydroneopterin = 7,8-dihydromonapterin [RHEA:45328]

Sub-pathway: 7,8-dihydrofolate from 2-amino-4-hydroxy-6-hydroxymethyl-7,8-dihydropteridine diphosphate and 4-aminobenzoate
Step 1 of 2: dihydropteroate synthase (EC 2.5.1.15). Genes: folP (GPJ81_04135, A0A6I6GNC6)
  (7,8-dihydropterin-6-yl)methyl diphosphate + 4-aminobenzoate = 7,8-dihydropteroate + diphosphate [RHEA:19949]
Step 2 of 2: tetrahydrofolate synthase (EC 6.3.2.17); dihydrofolate synthase (EC 6.3.2.12). Genes: folC (GPJ81_08235, A0A6I6GQI5)
  (6S)-5,6,7,8-tetrahydrofolyl-(gamma-L-Glu)(n) + L-glutamate + ATP = (6S)-5,6,7,8-tetrahydrofolyl-(gamma-L-Glu)(n+1) + ADP + phosphate + H(+) [RHEA:10580]
  7,8-dihydropteroate + L-glutamate + ATP = 7,8-dihydrofolate + ADP + phosphate + H(+) [RHEA:23584]
  10-formyltetrahydrofolyl-(gamma-L-Glu)(n) + L-glutamate + ATP = 10-formyltetrahydrofolyl-(gamma-L-Glu)(n+1) + ADP + phosphate + H(+) [RHEA:51904]
  (6R)-5,10-methylenetetrahydrofolyl-(gamma-L-Glu)(n) + L-glutamate + ATP = (6R)-5,10-methylenetetrahydrofolyl-(gamma-L-Glu)(n+1) + ADP + phosphate + H(+) [RHEA:51912]

Sub-pathway: 5,6,7,8-tetrahydrofolate from 7,8-dihydrofolate
Step 1 of 1: dihydrofolate reductase (EC 1.5.1.3). Genes: GPJ81_01865 (A0A6I6GM48)
  (6S)-5,6,7,8-tetrahydrofolate + NADP(+) = 7,8-dihydrofolate + NADPH + H(+) [RHEA:15009]

Not placed at a step:
Other members. Genes: folK (GPJ81_04245, A0A6I6H1G5), folK (GPJ81_02855, A0A6I6H367)

Pathway: tetrahydrofolate biosynthesis (cofactor biosynthesis) in Pseudomonas alkylphenolica.
